Glycerol degradation via glycerol kinase pathway in Sorghum bicolor

Class: Polyol metabolism. Proteins placed by automatic annotation (unreviewed entries).

Sub-pathway: sn-glycerol 3-phosphate from glycerol
Step 1 of 1: glycerol kinase (EC 2.7.1.30). Genes: SORBI_3006G239800 (C5Y921)
  glycerol + ATP = sn-glycerol 3-phosphate + ADP + H(+) [RHEA:21644]
